MapMan bin: Nucleotide metabolism > pyrimidines > de novo biosynthesis > carbamoyl phosphate synthetase heterodimer
Species: Malus domestica
Database: MapMan bin assignment (PLAZA 5.0)
Identifier: 6.2.1.1
Parent bin: Nucleotide metabolism > pyrimidines > de novo biosynthesis
Child terms with annotated genes: Nucleotide metabolism > pyrimidines > de novo biosynthesis > carbamoyl phosphate synthetase heterodimer > large subunit (2); Nucleotide metabolism > pyrimidines > de novo biosynthesis > carbamoyl phosphate synthetase heterodimer > small subunit (4)

Nucleotide metabolism > pyrimidines > de novo biosynthesis > carbamoyl phosphate synthetase heterodimer > large subunit (2):
MD11G1125100 MD03G1111400

Nucleotide metabolism > pyrimidines > de novo biosynthesis > carbamoyl phosphate synthetase heterodimer > small subunit (4):
MD03G1020600, MD11G1021800, MD15G1342400, MD15G1342500
